TRNA-queuosine biosynthesis in Plesiocystis pacifica SIR-1

Class: tRNA modification. Proteins placed by automatic annotation (unreviewed entries).

Member: preQ1 synthase (EC 1.7.1.13). Genes: queF (PPSIR1_04683, A6FWQ9)
  7-aminomethyl-7-carbaguanine + 2 NADP(+) = 7-cyano-7-carbaguanine + 2 NADPH + 3 H(+) [RHEA:13409]
Member: tRNA-guanosine(34) preQ1 transglycosylase (EC 2.4.2.29). Genes: tgt (PPSIR1_09980, A6G9V6)
  7-aminomethyl-7-carbaguanine + guanosine(34) in tRNA = 7-aminomethyl-7-carbaguanosine(34) in tRNA + guanine [RHEA:24104]
Member: S-adenosylmethionine:tRNA ribosyltransferase-isomerase (EC 2.4.99.17). Genes: queA (PPSIR1_09975, A6G9V5)
  7-aminomethyl-7-carbaguanosine(34) in tRNA + S-adenosyl-L-methionine = epoxyqueuosine(34) in tRNA + adenine + L-methionine + 2 H(+) [RHEA:32155]
